Steroid degradation - Arthrobacter sp. PAMC25564
KEGG pathway artp00984
Organism: Arthrobacter sp. PAMC25564 (Prokaryotes > Bacteria > Actinomycetota > Arthrobacter)
The steps and any description are KEGG's general ones. This genome's genes are matched to them by orthology.
Class: Metabolism > Xenobiotics biodegradation and metabolism

Reactions:
  Androstenedione => Androsta-1,4-diene-3,17-dione. Androstenedione + Acceptor <=> Androsta-1,4-diene-3,17-dione + Reduced acceptor (R09884, EC 1.3.99.4). Catalysed by 3-oxosteroid 1-dehydrogenase: E5206_05325.
  3-Hydroxy-9,10-secoandrosta-1,3,5(10)-triene-9,17-dione => 3,4-Dihydroxy-9,10-secoandrosta-1,3,5(10)-triene-9,17-dione. 3-Hydroxy-9,10-secoandrosta-1,3,5(10)-triene-9,17-dione + Reduced FMN + Oxygen <=> 3,4-Dihydroxy-9,10-secoandrosta-1,3,5(10)-triene-9,17-dione + FMN + H2O (R09819, EC 1.14.14.12). Catalysed by 3-hydroxy-9,10-secoandrosta-1,3,5(10)-triene-9,17-dione monooxygenase: E5206_04535, E5206_04550; 3-hydroxy-9,10-secoandrosta-1,3,5(10)-triene-9,17-dione monooxygenase reductase component: E5206_12050.
  3-[(3aS,4S,5R,7aS)-5-Hydroxy-7a-methyl-1-oxooctahydro-1H-inden-4-yl]-3-oxopropanoyl-CoA => Acetyl-CoA + (3aS,4S,5R,7aS)-5-Hydroxy-7a-methyl-1-oxooctahydro-1H-indene-4-carboxyl-CoA. 3-[(3aS,4S,5R,7aS)-5-Hydroxy-7a-methyl-1-oxooctahydro-1H-inden-4-yl]-3-oxopropanoyl-CoA + CoA <=> (3aS,4S,5R,7aS)-5-Hydroxy-7a-methyl-1-oxooctahydro-1H-indene-4-carboxyl-CoA + Acetyl-CoA (R13479, EC 2.3.1.16). Catalysed by acetyl-CoA acyltransferase: E5206_14375, E5206_14420, E5206_15205.
  9-Carboxy-6-methyl-3,7-dioxononanoyl-CoA => Acetyl-CoA + 7-Carboxy-4-methyl-5-oxoheptanoyl-CoA. 9-Carboxy-6-methyl-3,7-dioxononanoyl-CoA + CoA <=> 7-Carboxy-4-methyl-5-oxoheptanoyl-CoA + Acetyl-CoA (R13483, EC 2.3.1.16). Catalysed by acetyl-CoA acyltransferase: E5206_14375, E5206_14420, E5206_15205.
  3,24-Dioxocholest-4-en-26-oyl-CoA => Propanoyl-CoA + 3-Oxochol-4-en-24-oyl-CoA. 3,24-Dioxocholest-4-en-26-oyl-CoA + CoA <=> 3-Oxochol-4-en-24-oyl-CoA + Propanoyl-CoA (R13467, EC 2.3.1.16). Catalysed by acetyl-CoA acyltransferase: E5206_14375, E5206_14420, E5206_15205.
  3,22-Dioxochol-4-en-24-oyl-CoA => Acetyl-CoA + 3-Oxopregnene-20-carboxyl-CoA. 3,22-Dioxochol-4-en-24-oyl-CoA + CoA <=> 3-Oxopregnene-20-carboxyl-CoA + Acetyl-CoA (R13471, EC 2.3.1.16). Catalysed by acetyl-CoA acyltransferase: E5206_14375, E5206_14420, E5206_15205.
